Vitamin B12 metabolism in Candidatus Soleaferrea massiliensis AP7
Subsystem of AGORA2 Candidatus Soleaferrea massiliensis AP7, a genome-scale metabolic model of Candidatus Soleaferrea massiliensis AP7, version 2.01. It holds 7 reactions and 2 genes.

- ATP + Cobinamide + H+ <-> Adenosyl cobinamide + triphosphate(5-) in the cytosol. Cobinamide adenyltransferase (EC 2.5.1.17), encoded by BN348_RS05085. MetaNetX MNXR81868.
- Adenosyl cobinamide + ATP -> Adenosyl cobinamide phosphate + ADP + H+ in the cytosol. Adenosyl cobinamide kinase (EC 2.7.1.156), no gene assigned. MetaNetX MNXR81559.
- Adenosyl cobinamide phosphate + GTP + H+ -> Adenosine-GDP-cobinamide + Diphosphate in the cytosol. Adenosyl cobinamide phosphate guanyltransferase (EC 2.7.1.156), no gene assigned. MetaNetX MNXR356.
- Adenosine-GDP-cobinamide + N1-(alpha-D-ribosyl)-5,6-dimethylbenzimidazole -> Adenosylcobalamin + GMP + H+ in the cytosol. Adenosylcobalamin 5-phosphate synthase (EC 3.1.3.73), no gene assigned. MetaNetX MNXR81563.
- 2 S-Adenosyl-L-methionine + Coproporphyrinogen III -> 2 CO2 + 2 5-Deoxyadenosine + 2 L-methionine + Protoporphyrinogen IX in the cytosol. Oxygen Independent coproporphyrinogen-III oxidase (EC 1.3.99.22), no gene assigned. MetaNetX MNXR1273.
- ATP + Cob(I)yrinate a,c diamide + H+ -> Adenosyl cobyrinate diamide + triphosphate(5-) in the cytosol. cob(I)yrinic acid a,c-diamide adenosyltransferase (EC 2.5.1.17), encoded by BN348_RS05085. MetaNetX MNXR82082.
- N1-(5-Phospho-alpha-D-ribosyl)-5,6-dimethylbenzimidazole + H2O -> phosphate + N1-(alpha-D-ribosyl)-5,6-dimethylbenzimidazole in the cytosol. alpha-ribazole 5-phosphate phosphatase (EC 3.1.3.-), encoded by BN348_RS05090. MetaNetX MNXR4671.